Organism: Oryza meyeriana var. granulata

Inferred computationally, by protein orthology, from the curated rice pathway; names of forms and residue numbers follow that pathway's proteins.

Steps in order:

Reaction 1: acetolactate synthase
Reaction: 2 PYR => 2-acetolactate + CO2
Location: cytosol
Catalyst: acetolactate synthase, acetolactate synthase activity (EC 2.2.1.6)
Where:
  PYR = pyruvate
  2-acetolactate = (2S)-2-hydroxy-2-methyl-3-oxobutanoic acid
  acetolactate synthase = any of Homologues of ACT domain containing protein (LOC_OS11G14950.1), Homologues of thiamine pyrophosphate enzyme (LOC_OS02G30630.1), Homologues of MYB family transcription factor (LOC_OS02G34630.1), Homologues of Indole-3-pyruvic acid decarboxylase (LOC_OS07G49250.1), Homologues of CBS domain containing membrane protein (LOC_OS03G52690.1), Homologues of tartronate-semialdehyde synthase
  Homologues of ACT domain containing protein (LOC_OS11G14950.1) = any of GrLcomp102785_c0_seq2, GrLcomp102785_c0_seq6, GrLcomp102785_c0_seq9, GrLcomp102785_c0_seq4, GrLcomp102785_c0_seq3, GrLcomp109381_c1_seq7, GrLcomp102785_c0_seq5, GrLcomp109381_c1_seq8, GrLcomp88365_c0_seq1, GrLcomp109381_c1_seq5, GrLcomp95246_c0_seq1, GrLcomp102785_c0_seq1, GrLcomp102785_c0_seq10, GrLcomp109381_c1_seq4
  Homologues of thiamine pyrophosphate enzyme (LOC_OS02G30630.1) = any of GrLcomp91280_c0_seq1, GrLcomp77714_c0_seq1
  Homologues of MYB family transcription factor (LOC_OS02G34630.1) = any of GrLcomp109065_c0_seq1, GrLcomp108553_c0_seq1
  Homologues of Indole-3-pyruvic acid decarboxylase (LOC_OS07G49250.1) = any of GrLcomp99693_c0_seq1, GrLcomp99693_c0_seq2, GrLcomp99693_c0_seq3, GrLcomp99693_c0_seq4, GrLcomp95490_c0_seq1, GrLcomp95490_c0_seq2
  Homologues of CBS domain containing membrane protein (LOC_OS03G52690.1) = any of GrLcomp78386_c1_seq2, GrLcomp58327_c0_seq2
  Homologues of tartronate-semialdehyde synthase = any of GrLcomp99693_c0_seq1, GrLcomp99693_c0_seq2, GrLcomp99693_c0_seq3, GrLcomp99693_c0_seq4, GrLcomp95490_c0_seq1, GrLcomp95490_c0_seq2
Followed by: step 2

Reaction 2: ketol-acid reductoisomerase
Reaction: 2-acetolactate + NADPH + H+ => 2,3-dihydroxy-isovalerate + NADP+
Location: cytosol
Catalyst: Homologues of ketol-acid reductoisomerase (LOC_OS05G49800.1), ketol-acid reductoisomerase activity (EC 1.1.1.86)
Where:
  2,3-dihydroxy-isovalerate = (R)-2,3-dihydroxy-3-methylbutanoic acid
  Homologues of ketol-acid reductoisomerase (LOC_OS05G49800.1) = any of GrLcomp30280_c0_seq1, GrLcomp87837_c0_seq1, GrLcomp95323_c0_seq1, GrLcomp58940_c0_seq1
Followed by: step 3

Reaction 3: dihydroxy-acid dehydratase
Reaction: 2,3-dihydroxy-isovalerate => H2O + KIV
Location: cytosol
Catalyst: GrLcomp101736_c0_seq8, dihydroxy-acid dehydratase activity (EC 4.2.1.9)
Where:
  KIV = 3-methyl-2-oxobutanoate
Followed by: step 4
Leads on, in another pathway, to: 2-isopropylmalate synthase; Branched-chain amino acid aminotransferase

Reaction 4: branched-chain amino acid aminotransferase - reverse
Reaction: L-Glu + KIV => L-Val + 2OG
Location: cytosol
Where:
  L-Glu = L-glutamate(1-)
  L-Val = L-valine zwitterion
  2OG = 2-oxoglutarate(2-)

Participating genes (31): GrLcomp101736_c0_seq8, GrLcomp102785_c0_seq1, GrLcomp102785_c0_seq10, GrLcomp102785_c0_seq2, GrLcomp102785_c0_seq3, GrLcomp102785_c0_seq4, GrLcomp102785_c0_seq5, GrLcomp102785_c0_seq6, GrLcomp102785_c0_seq9, GrLcomp108553_c0_seq1, GrLcomp109065_c0_seq1, GrLcomp109381_c1_seq4, GrLcomp109381_c1_seq5, GrLcomp109381_c1_seq7, GrLcomp109381_c1_seq8, GrLcomp30280_c0_seq1, GrLcomp58327_c0_seq2, GrLcomp58940_c0_seq1, GrLcomp77714_c0_seq1, GrLcomp78386_c1_seq2, GrLcomp87837_c0_seq1, GrLcomp88365_c0_seq1, GrLcomp91280_c0_seq1, GrLcomp95246_c0_seq1, GrLcomp95323_c0_seq1, GrLcomp95490_c0_seq1, GrLcomp95490_c0_seq2, GrLcomp99693_c0_seq1, GrLcomp99693_c0_seq2, GrLcomp99693_c0_seq3, GrLcomp99693_c0_seq4

Name of the pathway: Valine biosynthesis
Plant Reactome R-OGR-1119600; GO: L-valine biosynthetic process (GO:0009099)

Parent pathway: Amino acid biosynthesis